One subsystem of 67826.48 (emmamglass/ProbioticsAndWomensHealth), a genome-scale metabolic model of Citrobacter sedlakii: 9 reactions and 19 genes.
The model file names no subsystems; reactions are grouped by the subsystem or pathway that their identifiers have in BiGG, VMH, KEGG or MetaCyc, so a group may be only a fragment of its pathway.
Gene identifiers with a prefix, such as cfar:CI104_03115, appear to be sequence matches in KEGG and can belong to other species.

1. D-galactarate hydro-lyase, EC 4.2.1.42
   D-Mucic acid => 5-Dehydro-4-deoxy-D-glucarate + H2O  (cytosol)
   Genes: cfar:CI104_03115

2. D-Glucarate hydro-lyase, EC 4.2.1.40
   D-Glucarate <=> H2O + 5-Dehydro-4-deoxy-D-glucarate  (cytosol)
   Genes: cro:ROD_30271 or dfn:CVE23_17785

3. 5-Dehydro-4-deoxy-D-glucarate tartronate-semialdehyde-lyase, EC 4.1.2.20
   5-Dehydro-4-deoxy-D-glucarate <=> Pyruvate + Tartronate semialdehyde  (cytosol)
   Genes: cro:ROD_47531

4. rxn02346, EC 4.1.2.20
   Pyruvate + Tartronate semialdehyde <=> 2-Dehydro-3-deoxy-D-glucarate  (cytosol)
   Genes: cro:ROD_47531

5. D-glucarate hydro-lyase, EC 4.2.1.40
   D-Glucarate <=> 2-Dehydro-3-deoxy-D-glucarate + H2O  (cytosol)
   Genes: cro:ROD_30271 or dfn:CVE23_17785

6. rxn07486, EC 2.7.1.69
   L-Ascorbate + Protein N-pros-phosphohistidine <=> L-Ascorbate 6-phosphate + Protein histidine  (cytosol)
   Genes: cbra:A6J81_08275 or cbra:A6J81_08280 or esc:Entcl_2887 or bcir:C2I06_15950 or cko:CKO_00491 or sbg:SBG_3826 or stm:STM4384 or cro:ROD_27051 or sbg:SBG_2129 or sbg:SBG_3828

7. L-ascorbate 6-phosphate lactonase, EC 3.1.1.-
   L-Ascorbate 6-phosphate + H2O <=> 3-keto-L-gulonate-6-phosphate  (cytosol)
   Genes: magx:XM1_3106 or cbra:A6J81_14545 or saci:Sinac_5692

8. L-Arabinono-1,4-lactone lactonohydrolase, EC 3.1.1.15
   L-Arabinono-1,4-lactone + H2O <=> L-Arabinonate + H+  (cytosol)
   Genes: lch:Lcho_3534

9. L-Gulono-1,4-lactone lactonohydrolase, EC 3.1.1.17, 3.1.1.25
   L-Gulonolactone + H2O <=> Gulonate + H+  (cytosol)
   Genes: mut:GVT53_12970

Genes: cfar:CI104_03115, magx:XM1_3106, cbra:A6J81_14545, saci:Sinac_5692, cbra:A6J81_08275, cbra:A6J81_08280, esc:Entcl_2887, bcir:C2I06_15950, cko:CKO_00491, sbg:SBG_3826, stm:STM4384, cro:ROD_27051, sbg:SBG_2129, sbg:SBG_3828, lch:Lcho_3534, cro:ROD_30271, dfn:CVE23_17785, mut:GVT53_12970, cro:ROD_47531

Subsystem: Ascorbate and aldarate metabolism